# Fructose and mannose metabolism - Sphaerospermopsis kisseleviana
KEGG pathway skv00051
Organism: Sphaerospermopsis kisseleviana (Prokaryotes > Bacteria > Cyanobacteriota > Sphaerospermopsis)
Genes are placed on KEGG's reference pathway by orthology. The organism may not use every step.
Only part of this genome's gene assignments is listed here.
Class: Metabolism > Carbohydrate metabolism

GDP-L-Fuc biosynthesis, GDP-Man => GDP-L-Fuc (module M01016, complete in this genome)
Step 1: GDP-mannose => GDP-4-dehydro-6-deoxy-D-mannose. GDP-mannose <=> GDP-4-dehydro-6-deoxy-D-mannose + H2O (R00888, EC 4.2.1.47). Catalysed by GDPmannose 4,6-dehydratase: NIES73_10280, NIES73_31160.
Step 2: GDP-4-dehydro-6-deoxy-D-mannose => GDP-L-fucose. GDP-L-fucose + NADP+ <=> GDP-4-dehydro-6-deoxy-D-mannose + NADPH + H+ (R05692, EC 1.1.1.271). Catalysed by GDP-L-fucose synthase: NIES73_31150.

GDP-Man biosynthesis, Fru-6P => GDP-Man (module M01000, partly present)
Step 1: D-Fructose 6-phosphate <=> D-Mannose 6-phosphate. D-Mannose 6-phosphate <=> D-Fructose 6-phosphate (R00772, EC 5.3.1.8). Catalysed by mannose-6-phosphate isomerase: NIES73_18230, NIES73_29340.
Step 2: D-Mannose 6-phosphate <=> D-Mannose 1-phosphate. Reaction R01818.
Step 3: D-Mannose 1-phosphate => GDP-mannose. GTP + D-Mannose 1-phosphate <=> Diphosphate + GDP-mannose (R00885, EC 2.7.7.13). Catalysed by mannose-1-phosphate guanylyltransferase: NIES73_12580.

Further reactions
  D-Fructose => D-Fructose 6-phosphate. ATP + D-Fructose <=> ADP + D-Fructose 6-phosphate (R00760, EC 2.7.1.4). Catalysed by fructokinase: NIES73_07820.
  D-Fructose 6-phosphate => D-Fructose 1,6-bisphosphate. ATP + D-Fructose 6-phosphate <=> ADP + D-Fructose 1,6-bisphosphate (R00756, EC 2.7.1.11). Catalysed by ATP-dependent phosphofructokinase / diphosphate-dependent phosphofructokinase: NIES73_25490.
  D-Fructose 1,6-bisphosphate => D-Fructose 6-phosphate. D-Fructose 1,6-bisphosphate + H2O <=> D-Fructose 6-phosphate + Orthophosphate (R00762, EC 3.1.3.11). Catalysed by fructose-1,6-bisphosphatase I: NIES73_07590; fructose-1,6-bisphosphatase II / sedoheptulose-1,7-bisphosphatase: NIES73_43010.
  D-Fructose 6-phosphate <=> D-Fructose 1,6-bisphosphate. Diphosphate + D-Fructose 6-phosphate <=> Orthophosphate + D-Fructose 1,6-bisphosphate (R00764, EC 2.7.1.90). Catalysed by ATP-dependent phosphofructokinase / diphosphate-dependent phosphofructokinase: NIES73_25490.
  D-Fructose 1,6-bisphosphate <=> D-Glyceraldehyde 3-phosphate. D-Fructose 1,6-bisphosphate <=> Glycerone phosphate + D-Glyceraldehyde 3-phosphate (R01068, EC 4.1.2.13). Catalysed by fructose-bisphosphate aldolase, class II: NIES73_16570; fructose-bisphosphate aldolase, class I: NIES73_13090.
  D-Glyceraldehyde 3-phosphate <=> Glycerone phosphate (R01015, EC 5.3.1.1). Catalysed by triosephosphate isomerase (TIM): NIES73_12380.
  D-Fructose 1-phosphate <=> Glycerone phosphate + D-Glyceraldehyde (R02568, EC 4.1.2.13). Catalysed by fructose-bisphosphate aldolase, class II: NIES73_16570; fructose-bisphosphate aldolase, class I: NIES73_13090.

Modules complete in this genome
  GDP-L-Fuc biosynthesis, GDP-Man => GDP-L-Fuc (M01016)
